Organism: Metarhizium guizhouense ARSEF 977. Proteins placed by automatic annotation (unreviewed entries).

Sub-pathway: S-methyl-5-thio-alpha-D-ribose 1-phosphate from S-methyl-5'-thioadenosine (phosphorylase route)
Step 1 of 1: S-methyl-5'-thioadenosine phosphorylase (EC 2.4.2.28). Genes: MGU_00449 (A0A0B4GZ50)
  S-methyl-5'-thioadenosine + phosphate = 5-(methylsulfanyl)-alpha-D-ribose 1-phosphate + adenine [RHEA:11852]

Sub-pathway: L-methionine from S-methyl-5-thio-alpha-D-ribose 1-phosphate
Step 1 of 6: S-methyl-5-thioribose-1-phosphate isomerase (EC 5.3.1.23). Genes: MRI1 (MGU_02703, A0A0B4HLI6)
  5-(methylsulfanyl)-alpha-D-ribose 1-phosphate = 5-(methylsulfanyl)-D-ribulose 1-phosphate [RHEA:19989]
Step 2 of 6: methylthioribulose 1-phosphate dehydratase (EC 4.2.1.109). Genes: MDE1 (MGU_02863, A0A0B4H4Q2)
  5-(methylsulfanyl)-D-ribulose 1-phosphate = 5-methylsulfanyl-2,3-dioxopentyl phosphate + H2O [RHEA:15549]
Step 3 of 6: acireductone synthase (EC 3.1.3.77). Genes: UTR4 (MGU_03082, A0A0B4HC29)
  5-methylsulfanyl-2,3-dioxopentyl phosphate + H2O = 1,2-dihydroxy-5-(methylsulfanyl)pent-1-en-3-one + phosphate [RHEA:21700]
Step 5 of 6: acireductone dioxygenase (Ni(2+)-requiring) (EC 1.13.11.53); acireductone dioxygenase (Fe(2+)-requiring) (EC 1.13.11.54). Genes: ADI1 (MGU_03793, A0A0B4H1X2)
  1,2-dihydroxy-5-(methylsulfanyl)pent-1-en-3-one + O2 = 3-(methylsulfanyl)propanoate + CO + formate + 2 H(+) [RHEA:14161]
  1,2-dihydroxy-5-(methylsulfanyl)pent-1-en-3-one + O2 = 4-methylsulfanyl-2-oxobutanoate + formate + 2 H(+) [RHEA:24504]

Pathway: L-methionine biosynthesis via salvage pathway (amino-acid biosynthesis) in Metarhizium guizhouense ARSEF 977.
